Regulon: Lus10036453.g targets
Species: Linum usitatissimum
Database: PlantRegMap
Method: promoter scan with the factor's binding motif, no further support

Genes with the motif in their promoter (612):
Lus10000077.g, Lus10000109.g, Lus10000112.g, Lus10000243.g, Lus10000296.g, Lus10000306.g, Lus10000411.g, Lus10000468.g, Lus10000508.g, Lus10000516.g, Lus10000654.g, Lus10000673.g, Lus10000717.g, Lus10000779.g, Lus10000789.g, Lus10000798.g, Lus10000801.g, Lus10000969.g, Lus10000979.g, Lus10001003.g, Lus10001096.g, Lus10001112.g, Lus10001145.g, Lus10001462.g, Lus10001512.g,
Lus10001545.g, Lus10001570.g, Lus10001621.g, Lus10001680.g, Lus10001705.g, Lus10001725.g, Lus10001807.g, Lus10001854.g, Lus10002059.g, Lus10002074.g, Lus10002147.g, Lus10002231.g, Lus10002268.g, Lus10002341.g, Lus10002351.g, Lus10002353.g, Lus10002385.g, Lus10002579.g, Lus10002587.g, Lus10002622.g, Lus10002650.g, Lus10002651.g, Lus10002659.g, Lus10002797.g, Lus10002842.g,
Lus10002885.g, Lus10003066.g, Lus10003134.g, Lus10003152.g, Lus10003154.g, Lus10003165.g, Lus10003178.g, Lus10003205.g, Lus10003244.g, Lus10003317.g, Lus10003489.g, Lus10003640.g, Lus10003670.g, Lus10003671.g, Lus10003799.g, Lus10003832.g, Lus10004126.g, Lus10004127.g, Lus10004214.g, Lus10004413.g, Lus10004455.g, Lus10004606.g, Lus10004657.g, Lus10004678.g, Lus10004959.g,
Lus10005011.g, Lus10005200.g, Lus10005203.g, Lus10005255.g, Lus10005265.g, Lus10005332.g, Lus10005333.g, Lus10005344.g, Lus10005386.g, Lus10005438.g, Lus10005592.g, Lus10005673.g, Lus10005682.g, Lus10005803.g, Lus10005815.g, Lus10005846.g, Lus10005851.g, Lus10005878.g, Lus10005879.g, Lus10006013.g, Lus10006109.g, Lus10006150.g, Lus10006154.g, Lus10006329.g, Lus10006330.g,
Lus10006440.g, Lus10006477.g, Lus10006653.g, Lus10006663.g, Lus10006672.g, Lus10006726.g, Lus10006740.g, Lus10006747.g, Lus10006827.g, Lus10006886.g, Lus10006893.g, Lus10006937.g, Lus10007016.g, Lus10007038.g, Lus10007039.g, Lus10007082.g, Lus10007135.g, Lus10007160.g, Lus10007196.g, Lus10007197.g, Lus10007301.g, Lus10007372.g, Lus10007380.g, Lus10007402.g, Lus10007439.g,
Lus10007462.g, Lus10007556.g, Lus10007558.g, Lus10007578.g, Lus10007668.g, Lus10007900.g, Lus10007981.g, Lus10008053.g, Lus10008060.g, Lus10008145.g, Lus10008187.g, Lus10008225.g, Lus10008286.g, Lus10008376.g, Lus10008382.g, Lus10008481.g, Lus10008550.g, Lus10008687.g, Lus10008743.g, Lus10008858.g, Lus10008928.g, Lus10008976.g, Lus10008977.g, Lus10009045.g, Lus10009046.g,
Lus10009168.g, Lus10009179.g, Lus10009454.g, Lus10009485.g, Lus10009486.g, Lus10009623.g, Lus10009628.g, Lus10009650.g, Lus10009684.g, Lus10009692.g, Lus10009725.g, Lus10009818.g, Lus10009837.g, Lus10009855.g, Lus10009958.g, Lus10010147.g, Lus10010200.g, Lus10010372.g, Lus10010392.g, Lus10010717.g, Lus10010787.g, Lus10011052.g, Lus10011058.g, Lus10011060.g, Lus10011340.g,
Lus10011381.g, Lus10011519.g, Lus10011600.g, Lus10011607.g, Lus10011724.g, Lus10011726.g, Lus10011784.g, Lus10011851.g, Lus10012063.g, Lus10012093.g, Lus10012187.g, Lus10012417.g, Lus10012586.g, Lus10012587.g, Lus10012591.g, Lus10012615.g, Lus10012628.g, Lus10012701.g, Lus10012735.g, Lus10012736.g, Lus10012750.g, Lus10012775.g, Lus10012806.g, Lus10012822.g, Lus10012949.g,
Lus10012966.g, Lus10013153.g, Lus10013171.g, Lus10013239.g, Lus10013311.g, Lus10013337.g, Lus10013459.g, Lus10013596.g, Lus10013616.g, Lus10013729.g, Lus10013837.g, Lus10013936.g, Lus10014069.g, Lus10014092.g, Lus10014130.g, Lus10014149.g, Lus10014156.g, Lus10014240.g, Lus10014291.g, Lus10014304.g, Lus10014316.g, Lus10014445.g, Lus10014531.g, Lus10014557.g, Lus10014651.g,
Lus10014656.g, Lus10014690.g, Lus10014807.g, Lus10014887.g, Lus10014972.g, Lus10014985.g, Lus10014988.g, Lus10015056.g, Lus10015059.g, Lus10015125.g, Lus10015168.g, Lus10015173.g, Lus10015199.g, Lus10015347.g, Lus10015474.g, Lus10015531.g, Lus10015548.g, Lus10015616.g, Lus10015702.g, Lus10015803.g, Lus10015851.g, Lus10015885.g, Lus10015894.g, Lus10015895.g, Lus10015911.g,
Lus10015921.g, Lus10016165.g, Lus10016187.g, Lus10016241.g, Lus10016451.g, Lus10016496.g, Lus10016640.g, Lus10016677.g, Lus10016776.g, Lus10016859.g, Lus10016884.g, Lus10016916.g, Lus10016919.g, Lus10016944.g, Lus10016948.g, Lus10017181.g, Lus10017309.g, Lus10017331.g, Lus10017565.g, Lus10017669.g, Lus10017747.g, Lus10017830.g, Lus10018004.g, Lus10018115.g, Lus10018127.g,
Lus10018257.g, Lus10018259.g, Lus10018323.g, Lus10018411.g, Lus10018548.g, Lus10018638.g, Lus10018639.g, Lus10018692.g, Lus10018695.g, Lus10018708.g, Lus10018769.g, Lus10018783.g, Lus10018784.g, Lus10018786.g, Lus10018877.g, Lus10018879.g, Lus10018986.g, Lus10019030.g, Lus10019117.g, Lus10019262.g, Lus10019397.g, Lus10019441.g, Lus10019465.g, Lus10019538.g, Lus10019586.g,
Lus10019773.g, Lus10019776.g, Lus10019798.g, Lus10019800.g, Lus10019896.g, Lus10019910.g, Lus10019911.g, Lus10019944.g, Lus10020157.g, Lus10020183.g, Lus10020192.g, Lus10020197.g, Lus10020265.g, Lus10020310.g, Lus10020362.g, Lus10020608.g, Lus10020628.g, Lus10020664.g, Lus10020677.g, Lus10020711.g, Lus10020798.g, Lus10020893.g, Lus10021090.g, Lus10021153.g, Lus10021198.g,
Lus10021225.g, Lus10021235.g, Lus10021329.g, Lus10021531.g, Lus10021570.g, Lus10021603.g, Lus10021671.g, Lus10021673.g, Lus10021832.g, Lus10021979.g, Lus10022073.g, Lus10022253.g, Lus10022292.g, Lus10022374.g, Lus10022483.g, Lus10022690.g, Lus10022773.g, Lus10023028.g, Lus10023100.g, Lus10023162.g, Lus10023259.g, Lus10023286.g, Lus10023442.g, Lus10023459.g, Lus10023556.g,
Lus10023696.g, Lus10023718.g, Lus10023756.g, Lus10023776.g, Lus10023777.g, Lus10023796.g, Lus10024230.g, Lus10024293.g, Lus10024330.g, Lus10024408.g, Lus10024456.g, Lus10024492.g, Lus10024541.g, Lus10024542.g, Lus10024687.g, Lus10024791.g, Lus10024969.g, Lus10025234.g, Lus10025241.g, Lus10025368.g, Lus10025500.g, Lus10025663.g, Lus10025911.g, Lus10025968.g, Lus10025998.g,
Lus10026016.g, Lus10026017.g, Lus10026198.g, Lus10026227.g, Lus10026310.g, Lus10026323.g, Lus10026412.g, Lus10026479.g, Lus10026480.g, Lus10026552.g, Lus10026613.g, Lus10026709.g, Lus10026798.g, Lus10026890.g, Lus10026997.g, Lus10027013.g, Lus10027024.g, Lus10027354.g, Lus10027412.g, Lus10027489.g, Lus10027651.g, Lus10027948.g, Lus10027970.g, Lus10028068.g, Lus10028120.g,
Lus10028143.g, Lus10028244.g, Lus10028250.g, Lus10028324.g, Lus10028334.g, Lus10028376.g, Lus10028405.g, Lus10028425.g, Lus10028476.g, Lus10028500.g, Lus10028571.g, Lus10028670.g, Lus10028889.g, Lus10029057.g, Lus10029082.g, Lus10029202.g, Lus10029284.g, Lus10029302.g, Lus10029470.g, Lus10029491.g, Lus10029551.g, Lus10029615.g, Lus10029682.g, Lus10029701.g, Lus10029707.g,
Lus10029757.g, Lus10029868.g, Lus10029920.g, Lus10029960.g, Lus10030012.g, Lus10030058.g, Lus10030076.g, Lus10030283.g, Lus10030339.g, Lus10030347.g, Lus10030529.g, Lus10030577.g, Lus10030607.g, Lus10030653.g, Lus10030668.g, Lus10030744.g, Lus10030860.g, Lus10030882.g, Lus10030931.g, Lus10030994.g, Lus10031027.g, Lus10031203.g, Lus10031235.g, Lus10031288.g, Lus10031447.g,
Lus10031483.g, Lus10031494.g, Lus10031549.g, Lus10031657.g, Lus10031858.g, Lus10031895.g, Lus10032077.g, Lus10032341.g, Lus10032377.g, Lus10032388.g, Lus10032468.g, Lus10032656.g, Lus10032709.g, Lus10032747.g, Lus10032804.g, Lus10032943.g, Lus10033012.g, Lus10033077.g, Lus10033078.g, Lus10033114.g, Lus10033115.g, Lus10033138.g, Lus10033170.g, Lus10033324.g, Lus10033325.g,
Lus10033386.g, Lus10033397.g, Lus10033535.g, Lus10033836.g, Lus10033957.g, Lus10033974.g, Lus10034023.g, Lus10034058.g, Lus10034059.g, Lus10034082.g, Lus10034123.g, Lus10034290.g, Lus10034291.g, Lus10034388.g, Lus10034446.g, Lus10034544.g, Lus10034794.g, Lus10034858.g, Lus10034949.g, Lus10034976.g, Lus10034978.g, Lus10034991.g, Lus10034997.g, Lus10035012.g, Lus10035116.g,
Lus10035122.g, Lus10035152.g, Lus10035202.g, Lus10035356.g, Lus10035418.g, Lus10035442.g, Lus10035569.g, Lus10035577.g, Lus10035843.g, Lus10036036.g, Lus10036084.g, Lus10036102.g, Lus10036132.g, Lus10036136.g, Lus10036194.g, Lus10036235.g, Lus10036288.g, Lus10036547.g, Lus10036969.g, Lus10037117.g, Lus10037378.g, Lus10037386.g, Lus10037503.g, Lus10037561.g, Lus10037634.g,
Lus10037750.g, Lus10037775.g, Lus10037972.g, Lus10038032.g, Lus10038070.g, Lus10038077.g, Lus10038167.g, Lus10038219.g, Lus10038243.g, Lus10038274.g, Lus10038372.g, Lus10038386.g, Lus10038519.g, Lus10038574.g, Lus10038578.g, Lus10038643.g, Lus10038662.g, Lus10038854.g, Lus10038866.g, Lus10038868.g, Lus10038876.g, Lus10039012.g, Lus10039028.g, Lus10039063.g, Lus10039094.g,
Lus10039261.g, Lus10039302.g, Lus10039394.g, Lus10039424.g, Lus10039493.g, Lus10039494.g, Lus10039500.g, Lus10039541.g, Lus10039628.g, Lus10039768.g, Lus10039899.g, Lus10039914.g, Lus10040045.g, Lus10040055.g, Lus10040071.g, Lus10040072.g, Lus10040121.g, Lus10040239.g, Lus10040320.g, Lus10040385.g, Lus10040513.g, Lus10040514.g, Lus10040655.g, Lus10040702.g, Lus10040716.g,
Lus10040734.g, Lus10040868.g, Lus10040900.g, Lus10040924.g, Lus10041075.g, Lus10041092.g, Lus10041093.g, Lus10041450.g, Lus10041480.g, Lus10041507.g, Lus10041508.g, Lus10041591.g, Lus10041691.g, Lus10041755.g, Lus10041858.g, Lus10041878.g, Lus10042115.g, Lus10042230.g, Lus10042331.g, Lus10042344.g, Lus10042458.g, Lus10042470.g, Lus10042496.g, Lus10042524.g, Lus10042539.g,
Lus10042579.g, Lus10042641.g, Lus10042721.g, Lus10042742.g, Lus10043033.g, Lus10043052.g, Lus10043133.g, Lus10043137.g, Lus10043368.g, Lus10043382.g, Lus10043403.g, Lus10043430.g
